GDP-L-galactose biosynthesis

Organism: Micromonas pusilla CCMP1545
Source: MpusillaCyc enzyme list, placed on PMN pathways by enzyme name (computationally predicted pathway/genome database)
The source copy stores no step order; order and directions below are inferred from shared metabolites.

Reactions in order:
1. GDP-β-L-gulose <=> GDP-α-D-mannose (EC 5.1.3; RXN-7771)
   no enzyme is linked to this step in the database
2. GDP-α-D-mannose <=> GDP-β-L-galactose (EC 5.1.3.18; RXN-1882)
   enzyme: GDP-D-mannose:GDP-L-gulose epimerase, encoded by MICPUC2.PM.C_170015

Genes (1): MICPUC2.PM.C_170015

Identifier: PWY-5115
Pathway class: GDP-sugar Biosynthesis
Linked pathways: GDP-α-D-mannose -> GDP-mannose biosynthesis; GDP-β-L-galactose -> L-ascorbate biosynthesis I (L-galactose pathway)
Evidence in the reference record: computational

Summary (from the reference record of this pathway):
General Information: GDP-L-galactose is a nucleotide-sugar that is used as biosynthetic precursor of L-galactosyl residues in polysaccharides and oligosaccharides in plants [PMID 15134748, 14991405]. The L-galactosyl residues of cell wall polysaccharides, as well as those of glycoproteins only represent relatively minor components of those compounds, which helps explain the relative scarcity of information available concerning their biosynthesis. Importantly, GDP-L-galactose is also used in L-ascorbate biosynthesis I (L-galactose pathway) in plants. Enzymatic steps: The key enzyme for the conversion of GDP-D-mannose to GDP-L-galactose is the bifunctional GDP-D-mannose 3",5"-epimerase (GME) which catalyzes the reversible, dual epimerization of GDP-D-mannose into both GDP-L-galactose and GDP-L-gulose [PMID 12954627, 16413588].
